Pathway: Glyoxylate and dicarboxylate metabolism - Sphingosinithalassobacter sp. LHW66-3
KEGG pathway splw00630
Organism: Sphingosinithalassobacter sp. LHW66-3 (Prokaryotes > Bacteria > Alphaproteobacteria > Sphingosinithalassobacter)
The steps and any description are KEGG's general ones. This genome's genes are matched to them by orthology.
Only part of this genome's gene assignments is listed here.
Class: Metabolism > Carbohydrate metabolism

Reactions:
(R)-Methylmalonyl-CoA <=> Succinyl-CoA (R00833, EC 5.4.99.2). Catalysed by methylmalonyl-CoA mutase: scpA (ACQ450_04000).
Glycine => Ammonia. Glycine + Tetrahydrofolate + NAD+ <=> 5,10-Methylenetetrahydrofolate + Ammonia + CO2 + NADH + H+ (R01221, EC 1.4.1.27). Catalysed by dihydrolipoyl dehydrogenase: lpdA (ACQ450_06570), lpdA (ACQ450_12545); glycine cleavage system T protein (aminomethyltransferase): gcvT (ACQ450_14480).
L-Glutamate => L-Glutamine. ATP + L-Glutamate + Ammonia <=> ADP + Orthophosphate + L-Glutamine (R00253, EC 6.3.1.2). Catalysed by glutamine synthetase: glnA (ACQ450_14685).
Acetate => Acetyl-CoA. ATP + Acetate + CoA <=> AMP + Diphosphate + Acetyl-CoA (R00235, EC 6.2.1.1). Catalysed by acetyl-CoA synthetase: acs (ACQ450_12705).
